Pyrimidine biosynthesis

Organism: Mus musculus
Source: Reactome R-MMU-500753; GO: pyrimidine nucleoside biosynthetic process (GO:0046134)

Inferred computationally, by protein orthology, from the curated human pathway; names of forms and residue numbers follow that pathway's proteins.

PMID: 6105839

Parent pathway: Nucleotide biosynthesis

Steps, following the curated links (steps without a link are placed after those that make their inputs):

1. CAD hexamer transforms L-Gln to CAP
L-Gln + H2O + 2 ATP + HCO3- -> 2 H+ + 2 ADP + CAP + L-Glu + Pi
Takes place in: cytosol
Catalyst: CAD hexamer, carbamoyl-phosphate synthase (glutamine-hydrolyzing) activity (EC 6.3.5.5)
Where:
  L-Gln = L-glutamine zwitterion
  HCO3- = hydrogencarbonate
  CAP = carbamoyl phosphate(2-)
  L-Glu = L-glutamate(1-)
  CAD hexamer = complex of 6 CAD
PMID: 4684686, 8619816
Leads to: step 2

2. CAD hexamer transforms CAP to N-carb-L-Asp
CAP + L-Asp -> N-carb-L-Asp + H+ + Pi
Takes place in: cytosol
Catalyst: CAD hexamer, aspartate carbamoyltransferase activity (EC 2.1.3.2)
Where:
  L-Asp = L-aspartate(1-)
  N-carb-L-Asp = N-carbamoyl-L-aspartate(2-)
PMID: 4684686, 2995985, 8619816
Leads to: step 3

3. CAD hexamer dehydrates N-carb-L-Asp to (S)-DHO
N-carb-L-Asp + H+ -> H2O + (S)-DHO
Takes place in: cytosol
Catalyst: CAD hexamer, dihydroorotase activity (EC 3.5.2.3)
Where:
  (S)-DHO = (S)-dihydroorotate
PMID: 8619816
Leads to: step 4

4. DHODH:FMN oxidises (S)-DHO to orotate
CoQ [mitochondrial inner membrane] + (S)-DHO [cytosol] -> QH2 [mitochondrial inner membrane] + ORO [cytosol]
Catalyst: DHODH:FMN [mitochondrial inner membrane], dihydroorotate dehydrogenase activity (EC 1.3.5.2)
Where:
  CoQ = coenzyme Q10
  QH2 = ubiquinol
  ORO = orotate
  DHODH:FMN = complex of DHODH, FMN
PMID: 6105839, 9693067, 13115431, 165196, 10889450
Leads to: step 5

5. UMPS dimer transfers phosphoribosyl group to ORO to form OMP
ORO + PRPP -> OMP + PPi
Takes place in: cytosol
Catalyst: UMPS dimer, orotate phosphoribosyltransferase activity (EC 2.4.2.10)
Where:
  PRPP = 5-O-phosphonato-alpha-D-ribofuranosyl diphosphate(5-)
  OMP = orotidine 5'-phosphate(3-)
  UMPS dimer = complex of 2 UMPS
PMID: 9042911, 8631878, 6893554, 18184586
Follows, from another pathway: PRPS1 dimer pyrophosphorylates R5P using dATP (in PRPP biosynthesis); PRPS dimers pyrophosphorylate R5P using ATP (in PRPP biosynthesis)
Leads to: step 6
Leads on, in another pathway, to: PPA1 hydrolyzes pyrophosphate to orthophosphate (in Cytosolic tRNA aminoacylation)

6. UMPS dimer decarboxylates OMP to UMP
H+ + OMP -> UMP + CO2
Takes place in: cytosol
Catalyst: UMPS dimer, orotidine-5'-phosphate decarboxylase activity (EC 4.1.1.23)
Where:
  UMP = uridine 5'-monophosphate(2-)
PMID: 9042911, 8631878, 6893554, 18184586
Leads on, in another pathway, to: CMP + ATP => CDP + ADP (in Interconversion of nucleotide di- and triphosphates)

7. DHODH:FMN binds DHODH inhibitors
DHODH:FMN [mitochondrial inner membrane] + DHODH inhibitors [cytosol] -> DHODH:FMN:DHODH inhibitors [mitochondrial inner membrane]
Where:
  DHODH inhibitors = any of leflunomide, teriflunomide, S312, S416, brequinar, vidofludimus
  leflunomide = leflunomide [Guide to Pharmacology:6825]
  teriflunomide = teriflunomide [Guide to Pharmacology:6844]
  S312 = S312 [Guide to Pharmacology:11163]
  S416 = S416 [Guide to Pharmacology:11164]
  brequinar = brequinar [Guide to Pharmacology:7406]
  vidofludimus = vidofludimus [Guide to Pharmacology:9860]
  DHODH:FMN:DHODH inhibitors = complex of DHODH:FMN, DHODH inhibitors
PMID: 32754890, 21157651, 8573583, 32735689, 11053058, 32696396, 32494856

Participating genes (3): Cad, Dhodh, Umps